Menaquinone biosynthesis in Pontibacter oryzae

Class: Quinol/quinone metabolism. Proteins placed by automatic annotation (unreviewed entries).

Sub-pathway: menaquinol from 1,4-dihydroxy-2-naphthoate
Step 1 of 2: 1,4-dihydroxy-2-naphthoate polyprenyltransferase (EC 2.5.1.74). Genes: menA (D1627_17265, A0A399RQW8)
  an all-trans-polyprenyl diphosphate + 1,4-dihydroxy-2-naphthoate + H(+) = a 2-demethylmenaquinol + CO2 + diphosphate [RHEA:26478]
Step 2 of 2: demethylmenaquinone methyltransferase (EC 2.1.1.163). Genes: ubiE (D1627_14685, A0A399S1C1)
  a 2-demethylmenaquinol + S-adenosyl-L-methionine = a menaquinol + S-adenosyl-L-homocysteine + H(+) [RHEA:42640]

Not placed at a step:
Member: 2-succinyl-5-enolpyruvyl-6-hydroxy-3-cyclohexene-1-carboxylic-acid synthase (EC 2.2.1.9). Genes: menD (D1627_00350, A0A399SHN3)
  isochorismate + 2-oxoglutarate + H(+) = 5-enolpyruvoyl-6-hydroxy-2-succinyl-cyclohex-3-ene-1-carboxylate + CO2 [RHEA:25593]
Member: 1,4-dihydroxy-2-naphthoyl-CoA synthase (EC 4.1.3.36). Genes: menB (D1627_14735, A0A399S1D1)
  2-succinylbenzoyl-CoA + H(+) = 1,4-dihydroxy-2-naphthoyl-CoA + H2O [RHEA:26562]
